Organism: Bordetella genomosp. 4. Proteins placed by automatic annotation (unreviewed entries).

Sub-pathway: phosphatidylethanolamine from CDP-diacylglycerol
Step 2 of 2: phosphatidylserine decarboxylase (EC 4.1.1.65). Genes: psd (CAL20_10670, A0A261U215)
  a 1,2-diacyl-sn-glycero-3-phospho-L-serine + H(+) = a 1,2-diacyl-sn-glycero-3-phosphoethanolamine + CO2 [RHEA:20828]

Pathway: phosphatidylethanolamine biosynthesis (phospholipid metabolism) in Bordetella genomosp. 4.
